Organism: Rhodobacter sphaeroides 2.4.1
Source: GCF_000012905Cyc 28.1 (computationally predicted pathway/genome database)

Reactions in order:
1. L-homoserine + ATP => H+ + O-phospho-L-homoserine + ADP (EC 2.7.1.39)
   no enzyme is linked to this step in the database
2. O-phospho-L-homoserine + H2O => phosphate + L-threonine (EC 4.2.3.1)
   enzyme: threonine synthase, encoded by thrC (RSP_1831)

Genes (1): thrC

Pathway name: L-threonine biosynthesis

Identifier: HOMOSER-THRESYN-PWY
Pathway class: L-threonine Biosynthesis
Part of: superpathway of L-isoleucine biosynthesis I; superpathway of L-threonine biosynthesis
Linked pathways: L-threonine -> L-isoleucine biosynthesis I (from threonine); L-homoserine -> L-homoserine biosynthesis
Evidence: computational
